Organism: Gallus gallus

Receptors in cell-cell communication lists:
- ITGA3: listed by ConnectomeDB2025; inferred from the human pair; PMID 16413178, 16571677, 23236172
- ITGA6 (Integrin alpha-6): listed by ConnectomeDB2025; inferred from the human pair; PMID 12123670, 16413178
- ITGB1 (Integrin beta-1): listed by ConnectomeDB2025; inferred from the human pair; PMID 12123670, 16413178, 2032285
- ITGB4: listed by ConnectomeDB2025; inferred from the human pair; PMID 16413178, 16571677
- SDC2: listed by ConnectomeDB2025; inferred from the human pair; PMID 11373281
- SDC4 (Syndecan-4): listed by ConnectomeDB2025; inferred from the human pair; PMID 11373281

Ligand: LAMA3